One subsystem of EMBL GEMs Caloramator australicus RC3, a genome-scale metabolic model of Caloramator australicus RC3: 35 reactions and 12 genes.
The model file names no subsystems; reactions are grouped by the subsystem or pathway that their identifiers have in BiGG, VMH, KEGG or MetaCyc, so a group may be only a fragment of its pathway.

- FAD + Hexanoyl-CoA (n-C6:0CoA) <-> FADH2 + Trans-Hex-2-enoyl-CoA in the cytosol. Acyl-CoA dehydrogenase (hexanoyl-CoA) (EC 1.3.99.3), no gene assigned.
- (S)-3-Hydroxyhexanoyl-CoA <-> H2O + Trans-Hex-2-enoyl-CoA in the cytosol. 3-hydroxyacyl-CoA dehydratase (3-hydroxyhexanoyl-CoA) (EC 4.2.1.74), encoded by WP_008908910.1.
- FAD + Tetradecanoyl-CoA (n-C14:0CoA) <-> FADH2 + Trans-Tetradec-2-enoyl-CoA in the cytosol. Acyl-CoA dehydrogenase (tetradecanoyl-CoA) (EC 1.3.99.3), no gene assigned.
- Tetradecenoyl-CoA (n-C14:1CoA) <-> Trans-Tetradec-2-enoyl-CoA in the cytosol. 3-cis-2-trans-enoyl-CoA isomerase (EC 5.3.3.8), encoded by WP_008907705.1 or WP_008908910.1.
- (S)-3-Hydroxytetradecanoyl-CoA <-> H2O + Trans-Tetradec-2-enoyl-CoA in the cytosol. 3-hydroxyacyl-CoA dehydratase (3-hydroxytetradecanoyl-CoA) (EC 4.2.1.74), encoded by WP_008908910.1.
- Hexadecenoyl-CoA (n-C16:1CoA) <-> Trans-Hexadec-2-enoyl-CoA in the cytosol. 3-cis-2-trans-enoyl-CoA isomerase (EC 5.3.3.8), encoded by WP_008907705.1 or WP_008908910.1.
- (S)-3-Hydroxyhexadecanoyl-CoA <-> H2O + Trans-Hexadec-2-enoyl-CoA in the cytosol. 3-hydroxyacyl-CoA dehydratase (3-hydroxyhexadecanoyl-CoA) (EC 4.2.1.74), encoded by WP_008908910.1.
- Octadecenoyl-CoA (n-C18:1CoA) <-> Trans-Octadec-2-enoyl-CoA in the cytosol. 3-cis-2-trans-enoyl-CoA isomerase (EC 5.3.3.8), encoded by WP_008907705.1 or WP_008908910.1.
- (S)-3-Hydroxyoctadecanoyl-CoA <-> H2O + Trans-Octadec-2-enoyl-CoA in the cytosol. 3-hydroxyacyl-CoA dehydratase (3-hydroxyoctadecanoyl-CoA) (EC 4.2.1.134), encoded by WP_008908910.1.
- 2 Acetyl-CoA <-> Acetoacetyl-CoA + CoA in the cytosol. Acetyl-CoA C-acetyltransferase (EC 2.3.1.9), encoded by WP_008908915.1.
- Acetoacetyl-CoA + H+ + NADH <-> (S)-3-Hydroxybutanoyl-CoA + NAD+ in the cytosol. 3-hydroxyacyl-CoA dehydrogenase (acetoacetyl-CoA) (EC 1.1.1.35), encoded by WP_040306303.1.
- (S)-3-Hydroxybutanoyl-CoA <-> Crotonoyl-CoA + H2O in the cytosol. 3-hydroxyacyl-CoA dehydratase (3-hydroxybutanoyl-CoA) (EC 4.2.1.55), encoded by WP_008908910.1.
- (S)-3-Hydroxybutanoyl-CoA + NAD+ -> Acetoacetyl-CoA + H+ + NADH in the cytosol. 3-hydroxyacyl-CoA dehydrogenase (acetoacetyl-CoA) (EC 1.1.1.35), encoded by WP_008907705.1.
- Acetyl-CoA + Butanoyl-CoA <-> 3-Oxohexanoyl-CoA + CoA in the cytosol. Acetyl-CoA C-acyltransferase (butanoyl-CoA) (r) (EC 2.3.1.9), encoded by WP_008908915.1.
- 3-Oxohexanoyl-CoA + H+ + NADH <-> (S)-3-Hydroxyhexanoyl-CoA + NAD+ in the cytosol. 3-hydroxyacyl-CoA dehydrogenase (3-oxohexanoyl-CoA) (EC 1.1.1.35), encoded by WP_040306303.1.
- (S)-3-Hydroxyhexanoyl-CoA + NAD+ -> 3-Oxohexanoyl-CoA + H+ + NADH in the cytosol. 3-hydroxyacyl-CoA dehydrogenase (3-oxohexanoyl-CoA) (EC 1.1.1.35), encoded by WP_008907705.1.
- 3-Oxooctadecanoyl-CoA + CoA <-> Acetyl-CoA + Palmitoyl-CoA (n-C16:0CoA) in the cytosol. Acetyl-CoA acyltransferase (hexadecanoyl-CoA), (r), no gene assigned.
- Acetyl-CoA + ATP + Bicarbonate -> ADP + H+ + Malonyl-CoA + Phosphate in the cytosol. Acetyl-CoA carboxylase (EC 6.4.1.2), encoded by WP_008908885.1 and WP_008908887.1 and WP_008908888.1 and WP_083852848.1.
- Acyl carrier protein + Malonyl-CoA <-> CoA + Malonyl-[acyl-carrier protein] in the cytosol. Malonyl-CoA-ACP transacylase (EC 2.3.1.86), encoded by WP_008908188.1 and WP_008908882.1.
- Acetyl-ACP + H+ + Malonyl-[acyl-carrier protein] -> Acyl carrier protein + Acetoacetyl-ACP + CO2 in the cytosol. Beta-ketoacyl-ACP synthase (EC 2.3.1.86), encoded by WP_008908884.1.
- Acyl carrier protein + Acetyl-CoA <-> Acetyl-ACP + CoA in the cytosol. Acetyl-CoA ACP transacylase (EC 2.3.1.86), encoded by WP_008908188.1 and WP_008908879.1.
- Acetyl-CoA + H+ + Malonyl-[acyl-carrier protein] -> Acetoacetyl-ACP + CO2 + CoA in the cytosol. Beta-ketoacyl-ACP synthase (2) (EC 2.3.1.180), encoded by WP_008908879.1.
- (S)-3-Hydroxydecanoyl-CoA <-> Trans-Dec-2-enoyl-CoA + H2O in the cytosol. 3-hydroxyacyl-CoA dehydratase (3-hydroxydecanoyl-CoA) (EC 4.2.1.74), encoded by WP_008908910.1.
- 3-Oxooctanoyl-CoA + H+ + NADH <-> (S)-3-Hydroxyoctanoyl-CoA + NAD+ in the cytosol. 3-hydroxyacyl-CoA dehydrogenase (3-oxooctanoyl-CoA) (EC 1.1.1.35), encoded by WP_040306303.1.
- (S)-3-Hydroxyoctanoyl-CoA + NAD+ -> 3-Oxooctanoyl-CoA + H+ + NADH in the cytosol. 3-hydroxyacyl-CoA dehydrogenase (3-oxooctanoyl-CoA) (EC 1.1.1.35), encoded by WP_008907705.1.
- 3-Oxodecanoyl-CoA + H+ + NADH <-> (S)-3-Hydroxydecanoyl-CoA + NAD+ in the cytosol. 3-hydroxyacyl-CoA dehydrogenase (3-oxodecanoyl-CoA) (EC 1.1.1.35), encoded by WP_040306303.1.
- (S)-3-Hydroxydecanoyl-CoA + NAD+ -> 3-Oxodecanoyl-CoA + H+ + NADH in the cytosol. 3-hydroxyacyl-CoA dehydrogenase (3-oxodecanoyl-CoA) (EC 1.1.1.35), encoded by WP_008907705.1.
- 3-Oxododecanoyl-CoA + H+ + NADH <-> (S)-3-Hydroxydodecanoyl-CoA + NAD+ in the cytosol. 3-hydroxyacyl-CoA dehydrogenase (3-oxododecanoyl-CoA) (EC 1.1.1.35), encoded by WP_040306303.1.
- (S)-3-Hydroxydodecanoyl-CoA + NAD+ -> 3-Oxododecanoyl-CoA + H+ + NADH in the cytosol. 3-hydroxyacyl-CoA dehydrogenase (3-oxododecanoyl-CoA) (EC 1.1.1.35), encoded by WP_008907705.1.
- 3-Oxotetradecanoyl-CoA + H+ + NADH <-> (S)-3-Hydroxytetradecanoyl-CoA + NAD+ in the cytosol. 3-hydroxyacyl-CoA dehydrogenase (3-oxotetradecanoyl-CoA) (EC 1.1.1.35), encoded by WP_040306303.1.
- (S)-3-Hydroxytetradecanoyl-CoA + NAD+ -> 3-Oxotetradecanoyl-CoA + H+ + NADH in the cytosol. 3-hydroxyacyl-CoA dehydrogenase (3-oxotetradecanoyl-CoA) (EC 1.1.1.35), encoded by WP_008907705.1.
- 3-Oxohexadecanoyl-CoA + H+ + NADH <-> (S)-3-Hydroxyhexadecanoyl-CoA + NAD+ in the cytosol. 3-hydroxyacyl-CoA dehydrogenase (3-oxohexadecanoyl-CoA) (EC 1.1.1.35), encoded by WP_040306303.1.
- (S)-3-Hydroxyhexadecanoyl-CoA + NAD+ -> 3-Oxohexadecanoyl-CoA + H+ + NADH in the cytosol. 3-hydroxyacyl-CoA dehydrogenase (3-oxohexadecanoyl-CoA) (EC 1.1.1.35), encoded by WP_008907705.1.
- 3-Oxooctadecanoyl-CoA + H+ + NADH <-> (S)-3-Hydroxyoctadecanoyl-CoA + NAD+ in the cytosol. 3-hydroxyacyl-CoA dehydrogenase (3-oxooctadecanoyl-CoA), peroxisomal (EC 1.1.1.35), encoded by WP_040306303.1.
- (S)-3-Hydroxyoctadecanoyl-CoA + NAD+ -> 3-Oxooctadecanoyl-CoA + H+ + NADH in the cytosol. 3-hydroxyacyl-CoA dehydrogenase (3-oxooctadecanoyl-CoA) (EC 1.1.1.35), encoded by WP_008907705.1.

Genes: WP_008908915.1, WP_008908885.1, WP_008908887.1, WP_008908888.1, WP_083852848.1, WP_008908188.1, WP_008908879.1, WP_008907705.1, WP_008908910.1, WP_040306303.1, WP_008908884.1, WP_008908882.1

Subsystem: Membrane Lipid Metabolism